CDP-diacylglycerol biosynthesis in Corynebacterium kroppenstedtii DSM 44385

Class: Phospholipid metabolism. Proteins placed by automatic annotation (unreviewed entries).

Sub-pathway: CDP-diacylglycerol from sn-glycerol 3-phosphate
Step 3 of 3: phosphatidate cytidylyltransferase (EC 2.7.7.41). Genes: ckrop_1165 (C4LJA5)
  a 1,2-diacyl-sn-glycero-3-phosphate + CTP + H(+) = a CDP-1,2-diacyl-sn-glycerol + diphosphate [RHEA:16229]
